One subsystem of EMBL GEMs Xylella fastidiosa 9a5c, a genome-scale metabolic model of Xylella fastidiosa 9a5c: 98 reactions and 20 genes.
The model file names no subsystems; reactions are grouped by the subsystem or pathway that their identifiers have in BiGG, VMH, KEGG or MetaCyc, so a group may be only a fragment of its pathway.

1. 1,2 diacylglycerol transport via flipping (periplasm to cytoplasm, n-C12:0)
   1,2-Diacyl-sn-glycerol (didodecanoyl, n-C12:0) [periplasm] → 1,2-Diacyl-sn-glycerol (didodecanoyl, n-C12:0) [cytosol]

2. 1,2 diacylglycerol transport via flipping (periplasm to cytoplasm, n-C14:0)
   1,2-Diacyl-sn-glycerol (ditetradecanoyl, n-C14:0) [periplasm] → 1,2-Diacyl-sn-glycerol (ditetradecanoyl, n-C14:0) [cytosol]

3. 1,2 diacylglycerol transport via flipping (periplasm to cytoplasm, n-C14:1)
   1,2-Diacyl-sn-glycerol (ditetradec-7-enoyl, n-C14:1) [periplasm] → 1,2-Diacyl-sn-glycerol (ditetradec-7-enoyl, n-C14:1) [cytosol]

4. 1,2 diacylglycerol transport via flipping (periplasm to cytoplasm, n-C16:0)
   1,2-Diacyl-sn-glycerol (dihexadecanoyl, n-C16:0) [periplasm] → 1,2-Diacyl-sn-glycerol (dihexadecanoyl, n-C16:0) [cytosol]

5. 1,2 diacylglycerol transport via flipping (periplasm to cytoplasm, n-C16:1)
   1,2-Diacyl-sn-glycerol (dihexadec-9-enoyl, n-C16:1) [periplasm] → 1,2-Diacyl-sn-glycerol (dihexadec-9-enoyl, n-C16:1) [cytosol]

6. 1,2 diacylglycerol transport via flipping (periplasm to cytoplasm, n-C18:0)
   1,2-Diacyl-sn-glycerol (dioctadecanoyl, n-C18:0) [periplasm] → 1,2-Diacyl-sn-glycerol (dioctadecanoyl, n-C18:0) [cytosol]

7. 1,2 diacylglycerol transport via flipping (periplasm to cytoplasm, n-C18:1)
   1,2-Diacyl-sn-glycerol (dioctadec-11-enoyl, n-C18:1) [periplasm] → 1,2-Diacyl-sn-glycerol (dioctadec-11-enoyl, n-C18:1) [cytosol]

8. 2-Acyl-sn-glycero-3-phosphatidate (n-C16:1) transporter via facilitated diffusion (periplasm)
   2-hexadec-9-enoyl-sn-glycerol 3-phosphate [periplasm] → 2-hexadec-9-enoyl-sn-glycerol 3-phosphate [cytosol]

9. 2-Acyl-sn-glycero-3-phosphatidate (n-C18:1) transporter via facilitated diffusion (periplasm)
   2-octadec-11-enoyl-sn-glycerol 3-phosphate [periplasm] → 2-octadec-11-enoyl-sn-glycerol 3-phosphate [cytosol]

10. 2-Acyl-sn-glycero-3-phosphoethanolamine (n-C14:0) transporter via facilitated diffusion (periplasm)
   2-Acyl-sn-glycero-3-phosphoethanolamine (n-C14:0) [periplasm] → 2-Acyl-sn-glycero-3-phosphoethanolamine (n-C14:0) [cytosol]

11. 2-Acyl-sn-glycero-3-phosphoethanolamine (n-C14:1) transporter via facilitated diffusion (periplasm)
   2-Acyl-sn-glycero-3-phosphoethanolamine (n-C14:1) [periplasm] → 2-Acyl-sn-glycero-3-phosphoethanolamine (n-C14:1) [cytosol]

12. 3OXOADPt LPAREN pp RPAREN
   H+ [periplasm] + 3-Oxoadipate [periplasm] ⇌ H+ [cytosol] + 3-Oxoadipate [cytosol]
   Genes: WP_010892634.1

13. Acetate reversible transport via proton symport (periplasm)
   Acetate [periplasm] + H+ [periplasm] ⇌ Acetate [cytosol] + H+ [cytosol]
   Genes: WP_031337995.1

14. Na+/Acetate symport (periplasm)
   Acetate [periplasm] + Sodium [periplasm] ⇌ Acetate [cytosol] + Sodium [cytosol]
   Genes: WP_010894699.1

15. Aspartate transport via proton symport (2 H) (periplasm)
   L-Aspartate [periplasm] + 2 H+ [periplasm] → L-Aspartate [cytosol] + 2 H+ [cytosol]
   Genes: WP_031337995.1

16. L-aspartate transport in via proton symport (periplasm)
   L-Aspartate [periplasm] + H+ [periplasm] → L-Aspartate [cytosol] + H+ [cytosol]
   Genes: WP_031336554.1

17. Benzoate transport in via proton symport (periplasm)
   H+ [periplasm] + Benzoate [periplasm] → H+ [cytosol] + Benzoate [cytosol]
   Genes: WP_031337995.1

18. L-Cysteinylglycine (Cys-Gly) transport via ABC system (periplasm)
   ATP [cytosol] + H2O [cytosol] + Cys-Gly [periplasm] → ADP [cytosol] + Cys-Gly [cytosol] + H+ [cytosol] + Phosphate [cytosol]

19. CITt kt
   Citrate [periplasm] + H+ [periplasm] → Citrate [cytosol] + H+ [cytosol]
   Genes: WP_010892854.1

20. CO2 transporter via diffusion (periplasm)
   CO2 [periplasm] ⇌ CO2 [cytosol]
   Genes: none (spontaneous)

21. Chromate transport via ABC system (periplasm)
   ATP [cytosol] + H2O [cytosol] + Chromate [periplasm] → ADP [cytosol] + H+ [cytosol] + Phosphate [cytosol] + Chromate [cytosol]
   Genes: WP_010893848.1 and WP_010893849.1 and WP_010893850.1 and WP_010893851.1

22. Ethanol reversible transport via diffusion (periplasm)
   Ethanol [periplasm] ⇌ Ethanol [cytosol]
   Genes: none (spontaneous)

23. Fatty-acid--CoA ligase (isobutanoate transport via vectoral Co-A coupling)
   ATP [cytosol] + CoA [cytosol] + H+ [periplasm] + Isobutyrate [periplasm] → AMP [cytosol] + H+ [cytosol] + Diphosphate [cytosol] + Isobutyryl-CoA [cytosol]
   Genes: WP_010894724.1

24. Fatty-acid--CoA ligase (butanoate transport via vectoral Co-A coupling)
   ATP [cytosol] + CoA [cytosol] + Butyrate (n-C4:0) [periplasm] + H+ [periplasm] → AMP [cytosol] + Butanoyl-CoA [cytosol] + H+ [cytosol] + Diphosphate [cytosol]
   Genes: WP_010894724.1

25. Iron (II) transport via ABC system (GTP) (periplasm)
   GTP [cytosol] + H2O [cytosol] + Fe2+ [periplasm] → Fe2+ [cytosol] + GDP [cytosol] + H+ [cytosol] + Phosphate [cytosol]
   Genes: WP_010894695.1

26. Iron (III) transport via ABC system (GTP) (periplasm)
   GTP [cytosol] + H2O [cytosol] + Fe3+ [periplasm] → Fe3+ [cytosol] + GDP [cytosol] + H+ [cytosol] + Phosphate [cytosol]
   Genes: WP_010894695.1

27. Enterochelin transport (secretion)
   Enterochelin [cytosol] + H+ [periplasm] → H+ [cytosol] + Enterochelin [periplasm]
   Genes: WP_010893512.1

28. Fumarate transport via proton symport (2 H) (periplasm)
   Fumarate [periplasm] + 2 H+ [periplasm] → Fumarate [cytosol] + 2 H+ [cytosol]
   Genes: WP_031337995.1

29. D-gluconate transport via proton symport, reversible (periplasm)
   D-Gluconate [periplasm] + H+ [periplasm] ⇌ D-Gluconate [cytosol] + H+ [cytosol]

30. D-glucuronate transport via proton symport, reversible (periplasm)
   D-Glucuronate [periplasm] + H+ [periplasm] ⇌ D-Glucuronate [cytosol] + H+ [cytosol]

31. L-glutamate transport via proton symport, reversible (periplasm)
   L-Glutamate [periplasm] + H+ [periplasm] ⇌ L-Glutamate [cytosol] + H+ [cytosol]
   Genes: WP_031336554.1

32. Glycolate transport via proton symport, reversible (periplasm)
   Glycolate [periplasm] + H+ [periplasm] ⇌ Glycolate [cytosol] + H+ [cytosol]

33. Glycolate transport via sodium symport (periplasm)
   Glycolate [periplasm] + Sodium [periplasm] → Glycolate [cytosol] + Sodium [cytosol]
   Genes: WP_010894699.1

34. Glycerol transport via channel (periplasm)
   Glycerol [cytosol] ⇌ Glycerol [periplasm]
   Genes: none (spontaneous)

35. Glutathione export via ABC system (cytoplasm to periplasm)
   ATP [cytosol] + Reduced glutathione [cytosol] + H2O [cytosol] → ADP [cytosol] + H+ [cytosol] + Phosphate [cytosol] + Reduced glutathione [periplasm]

36. Guanine transport via diffusion (periplasm)
   Guanine [periplasm] ⇌ Guanine [cytosol]

37. H2O transport via diffusion (periplasm)
   H2O [periplasm] ⇌ H2O [cytosol]
   Genes: none (spontaneous)

38. Hydrogen transport diffusion (periplasm)
   H2 [periplasm] ⇌ H2 [cytosol]
   Genes: none (spontaneous)

39. Hexanoate transport via proton symport, reversible (periplasm)
   H+ [periplasm] + Hexanoate (n-C6:0) [periplasm] ⇌ H+ [cytosol] + Hexanoate (n-C6:0) [cytosol]

40. Hypoxanthine transport (periplasm)
   Hypoxanthine [periplasm] ⇌ Hypoxanthine [cytosol]

41. ICITt kt
   H+ [periplasm] + Isocitrate [periplasm] ⇌ H+ [cytosol] + Isocitrate [cytosol]
   Genes: WP_010892854.1

42. L-isoleucine reversible transport via proton symport (periplasm)
   H+ [periplasm] + L-Isoleucine [periplasm] ⇌ H+ [cytosol] + L-Isoleucine [cytosol]

43. KDO(2)-lipid IV A transport via ABC system (periplasm)
   ATP [cytosol] + H2O [cytosol] + KDO(2)-lipid IV(A) [cytosol] → ADP [cytosol] + H+ [cytosol] + Phosphate [cytosol] + KDO(2)-lipid IV(A) [periplasm]
   Genes: WP_031336930.1 or WP_042463446.1

44. Lactose transport via proton aniport (periplasm)
   Lactose [cytosol] + H+ [periplasm] → H+ [cytosol] + Lactose [periplasm]
   Genes: WP_010894220.1

45. L-leucine reversible transport via proton symport (periplasm)
   H+ [periplasm] + L-Leucine [periplasm] ⇌ H+ [cytosol] + L-Leucine [cytosol]

46. D-Malate transport via proton symport (2 H) (periplasm)
   2 H+ [periplasm] + D-Malate [periplasm] → 2 H+ [cytosol] + D-Malate [cytosol]
   Genes: WP_031337995.1

47. Malate transport via proton symport (2 H) (periplasm)
   2 H+ [periplasm] + L-Malate [periplasm] → 2 H+ [cytosol] + L-Malate [cytosol]
   Genes: WP_031337995.1

48. Methanol reversible transport via diffusion (periplasm)
   Methanol [periplasm] ⇌ Methanol [cytosol]
   Genes: none (spontaneous)

49. Nitrate transport in via proton symport (periplasm)
   H+ [periplasm] + Nitrate [periplasm] → H+ [cytosol] + Nitrate [cytosol]

50. Oxaloacetate transport via proton symport 2 H  periplasm
   2 H+ [periplasm] + Oxaloacetate [periplasm] → 2 H+ [cytosol] + Oxaloacetate [cytosol]
   Genes: WP_031337995.1

51. Orotate transport via proton symport (2 H) (periplasm)
   2 H+ [periplasm] + Orotate [periplasm] → 2 H+ [cytosol] + Orotate [cytosol]
   Genes: WP_031337995.1

52. Oxalate:Formate antiporter (periplasm)
   Formate [cytosol] + Oxalate [periplasm] ⇌ Oxalate [cytosol] + Formate [periplasm]

53. Phosphatidate transport via ABC system (n-C12:0, periplasm)
   ATP [cytosol] + H2O [cytosol] + 1,2-didodecanoyl-sn-glycerol 3-phosphate [cytosol] → ADP [cytosol] + H+ [cytosol] + Phosphate [cytosol] + 1,2-didodecanoyl-sn-glycerol 3-phosphate [periplasm]
   Genes: WP_031336930.1 or WP_042463446.1

54. Phosphatidate transport via ABC system (n-C14:0, periplasm)
   ATP [cytosol] + H2O [cytosol] + 1,2-ditetradecanoyl-sn-glycerol 3-phosphate [cytosol] → ADP [cytosol] + H+ [cytosol] + Phosphate [cytosol] + 1,2-ditetradecanoyl-sn-glycerol 3-phosphate [periplasm]
   Genes: WP_031336930.1 or WP_042463446.1

55. Phosphatidate transport via ABC system (n-C14:1, periplasm)
   ATP [cytosol] + H2O [cytosol] + 1,2-ditetradec-7-enoyl-sn-glycerol 3-phosphate [cytosol] → ADP [cytosol] + H+ [cytosol] + Phosphate [cytosol] + 1,2-ditetradec-7-enoyl-sn-glycerol 3-phosphate [periplasm]
   Genes: WP_031336930.1 or WP_042463446.1

56. Phosphatidate transport via ABC system (n-C16:0, periplasm)
   ATP [cytosol] + H2O [cytosol] + 1,2-dihexadecanoyl-sn-glycerol 3-phosphate [cytosol] → ADP [cytosol] + H+ [cytosol] + Phosphate [cytosol] + 1,2-dihexadecanoyl-sn-glycerol 3-phosphate [periplasm]
   Genes: WP_031336930.1 or WP_042463446.1

57. Phosphatidate transport via ABC system (n-C16:1, periplasm)
   ATP [cytosol] + H2O [cytosol] + 1,2-dihexadec-9-enoyl-sn-glycerol 3-phosphate [cytosol] → ADP [cytosol] + H+ [cytosol] + Phosphate [cytosol] + 1,2-dihexadec-9-enoyl-sn-glycerol 3-phosphate [periplasm]
   Genes: WP_031336930.1 or WP_042463446.1

58. Phosphatidate transport via ABC system (n-C18:0, periplasm)
   ATP [cytosol] + H2O [cytosol] + 1,2-dioctadecanoyl-sn-glycerol 3-phosphate [cytosol] → ADP [cytosol] + H+ [cytosol] + Phosphate [cytosol] + 1,2-dioctadecanoyl-sn-glycerol 3-phosphate [periplasm]
   Genes: WP_031336930.1 or WP_042463446.1

59. Phosphatidate transport via ABC system (n-C18:1, periplasm)
   ATP [cytosol] + H2O [cytosol] + 1,2-dioctadec-11-enoyl-sn-glycerol 3-phosphate [cytosol] → ADP [cytosol] + H+ [cytosol] + Phosphate [cytosol] + 1,2-dioctadec-11-enoyl-sn-glycerol 3-phosphate [periplasm]
   Genes: WP_031336930.1 or WP_042463446.1

60. Phenylacetic acid transport via sodium symport MSF
   Sodium [periplasm] + Phenylacetic acid [periplasm] ⇌ Sodium [cytosol] + Phenylacetic acid [cytosol]
   Genes: WP_010894699.1

61. Phosphatidylethanolamine transport via ABC system (n-C12:0, periplasm)
   ATP [cytosol] + H2O [cytosol] + Phosphatidylethanolamine (didodecanoyl, n-C12:0) [cytosol] → ADP [cytosol] + H+ [cytosol] + Phosphate [cytosol] + Phosphatidylethanolamine (didodecanoyl, n-C12:0) [periplasm]
   Genes: WP_010894843.1 or WP_031336930.1 or WP_042463446.1

62. Phosphatidylethanolamine transport via ABC system (n-C14:0, periplasm)
   ATP [cytosol] + H2O [cytosol] + Phosphatidylethanolamine (ditetradecanoyl, n-C14:0) [cytosol] → ADP [cytosol] + H+ [cytosol] + Phosphate [cytosol] + Phosphatidylethanolamine (ditetradecanoyl, n-C14:0) [periplasm]
   Genes: WP_031336930.1 or WP_042463446.1

63. Phosphatidylethanolamine transport via ABC system (n-C14:1, periplasm)
   ATP [cytosol] + H2O [cytosol] + Phosphatidylethanolamine (ditetradec-7-enoyl, n-C14:1) [cytosol] → ADP [cytosol] + H+ [cytosol] + Phosphate [cytosol] + Phosphatidylethanolamine (ditetradec-7-enoyl, n-C14:1) [periplasm]
   Genes: WP_031336930.1 or WP_042463446.1

64. Phosphatidylethanolamine transport via ABC system (n-C16:0, periplasm)
   ATP [cytosol] + H2O [cytosol] + Phosphatidylethanolamine (dihexadecanoyl, n-C16:0) [cytosol] → ADP [cytosol] + H+ [cytosol] + Phosphate [cytosol] + Phosphatidylethanolamine (dihexadecanoyl, n-C16:0) [periplasm]
   Genes: WP_010894843.1 or WP_031336930.1 or WP_042463446.1

65. Phosphatidylethanolamine transport via ABC system (n-C16:1, periplasm)
   ATP [cytosol] + H2O [cytosol] + Phosphatidylethanolamine (dihexadec-9enoyl, n-C16:1) [cytosol] → ADP [cytosol] + H+ [cytosol] + Phosphate [cytosol] + Phosphatidylethanolamine (dihexadec-9enoyl, n-C16:1) [periplasm]
   Genes: WP_010894843.1 or WP_031336930.1 or WP_042463446.1

66. Phosphatidylethanolamine transport via ABC system (n-C18:0, periplasm)
   ATP [cytosol] + H2O [cytosol] + Phosphatidylethanolamine (dioctadecanoyl, n-C18:0) [cytosol] → ADP [cytosol] + H+ [cytosol] + Phosphate [cytosol] + Phosphatidylethanolamine (dioctadecanoyl, n-C18:0) [periplasm]
   Genes: WP_010894843.1 or WP_031336930.1 or WP_042463446.1

67. Phosphatidylethanolamine transport via ABC system (n-C18:1, periplasm)
   ATP [cytosol] + H2O [cytosol] + Phosphatidylethanolamine (dioctadec-11-enoyl, n-C18:1) [cytosol] → ADP [cytosol] + H+ [cytosol] + Phosphate [cytosol] + Phosphatidylethanolamine (dioctadec-11-enoyl, n-C18:1) [periplasm]
   Genes: WP_010894843.1 or WP_031336930.1 or WP_042463446.1

68. Phosphatidylglycerol transport via ABC system (n-C12:0, periplasm)
   ATP [cytosol] + H2O [cytosol] + Phosphatidylglycerol (didodecanoyl, n-C12:0) [cytosol] → ADP [cytosol] + H+ [cytosol] + Phosphate [cytosol] + Phosphatidylglycerol (didodecanoyl, n-C12:0) [periplasm]
   Genes: WP_031336930.1 or WP_042463446.1

69. Phosphatidylglycerol transport via ABC system (n-C14:0, periplasm)
   ATP [cytosol] + H2O [cytosol] + Phosphatidylglycerol (ditetradecanoyl, n-C14:0) [cytosol] → ADP [cytosol] + H+ [cytosol] + Phosphate [cytosol] + Phosphatidylglycerol (ditetradecanoyl, n-C14:0) [periplasm]
   Genes: WP_031336930.1 or WP_042463446.1

70. Phosphatidylglycerol transport via ABC system (n-C14:1, periplasm)
   ATP [cytosol] + H2O [cytosol] + Phosphatidylglycerol (ditetradec-7-enoyl, n-C14:1) [cytosol] → ADP [cytosol] + H+ [cytosol] + Phosphate [cytosol] + Phosphatidylglycerol (ditetradec-7-enoyl, n-C14:1) [periplasm]
   Genes: WP_031336930.1 or WP_042463446.1

71. Phosphatidylglycerol transport via ABC system (n-C16:0, periplasm)
   ATP [cytosol] + H2O [cytosol] + Phosphatidylglycerol (dihexadecanoyl, n-C16:0) [cytosol] → ADP [cytosol] + H+ [cytosol] + Phosphate [cytosol] + Phosphatidylglycerol (dihexadecanoyl, n-C16:0) [periplasm]
   Genes: WP_031336930.1 or WP_042463446.1

72. Phosphatidylglycerol transport via ABC system (n-C16:1, periplasm)
   ATP [cytosol] + H2O [cytosol] + Phosphatidylglycerol (dihexadec-9-enoyl, n-C16:1) [cytosol] → ADP [cytosol] + H+ [cytosol] + Phosphate [cytosol] + Phosphatidylglycerol (dihexadec-9-enoyl, n-C16:1) [periplasm]
   Genes: WP_031336930.1 or WP_042463446.1

73. Phosphatidylglycerol transport via ABC system (n-C18:0, periplasm)
   ATP [cytosol] + H2O [cytosol] + Phosphatidylglycerol (dioctadecanoyl, n-C18:0) [cytosol] → ADP [cytosol] + H+ [cytosol] + Phosphate [cytosol] + Phosphatidylglycerol (dioctadecanoyl, n-C18:0) [periplasm]
   Genes: WP_031336930.1 or WP_042463446.1

74. Phosphatidylglycerol transport via ABC system (n-C18:1, periplasm)
   ATP [cytosol] + H2O [cytosol] + Phosphatidylglycerol (dioctadec-11-enoyl, n-C18:1) [cytosol] → ADP [cytosol] + H+ [cytosol] + Phosphate [cytosol] + Phosphatidylglycerol (dioctadec-11-enoyl, n-C18:1) [periplasm]
   Genes: WP_031336930.1 or WP_042463446.1

75. Phosphatidylglycerophosphate transport via ABC system (n-C12:0, periplasm)
   ATP [cytosol] + H2O [cytosol] + Phosphatidylglycerophosphate (didodecanoyl, n-C12:0) [cytosol] → ADP [cytosol] + H+ [cytosol] + Phosphate [cytosol] + Phosphatidylglycerophosphate (didodecanoyl, n-C12:0) [periplasm]
   Genes: WP_010894843.1 or WP_031336930.1 or WP_042463446.1

76. Phosphatidylglycerophosphate transport via ABC system (n-C14:0, periplasm)
   ATP [cytosol] + H2O [cytosol] + Phosphatidylglycerophosphate (ditetradecanoyl, n-C14:0) [cytosol] → ADP [cytosol] + H+ [cytosol] + Phosphate [cytosol] + Phosphatidylglycerophosphate (ditetradecanoyl, n-C14:0) [periplasm]
   Genes: WP_031336930.1 or WP_042463446.1

77. Phosphatidylglycerophosphate transport via ABC system (n-C14:1, periplasm)
   ATP [cytosol] + H2O [cytosol] + Phosphatidylglycerophosphate (ditetradec-7-enoyl, n-C14:1) [cytosol] → ADP [cytosol] + H+ [cytosol] + Phosphate [cytosol] + Phosphatidylglycerophosphate (ditetradec-7-enoyl, n-C14:1) [periplasm]
   Genes: WP_031336930.1 or WP_042463446.1

78. Phosphatidylglycerophosphate transport via ABC system (n-C16:0, periplasm)
   ATP [cytosol] + H2O [cytosol] + Phosphatidylglycerophosphate (dihexadecanoyl, n-C16:0) [cytosol] → ADP [cytosol] + H+ [cytosol] + Phosphate [cytosol] + Phosphatidylglycerophosphate (dihexadecanoyl, n-C16:0) [periplasm]
   Genes: WP_010894843.1 or WP_031336930.1 or WP_042463446.1

79. Phosphatidylglycerophosphate transport via ABC system (n-C16:1, periplasm)
   ATP [cytosol] + H2O [cytosol] + Phosphatidylglycerophosphate (dihexadec-9-enoyl, n-C16:1) [cytosol] → ADP [cytosol] + H+ [cytosol] + Phosphate [cytosol] + Phosphatidylglycerophosphate (dihexadec-9-enoyl, n-C16:1) [periplasm]
   Genes: WP_010894843.1 or WP_031336930.1 or WP_042463446.1

80. Phosphatidylglycerophosphate transport via ABC system (n-C18:0, periplasm)
   ATP [cytosol] + H2O [cytosol] + Phosphatidylglycerophosphate (dioctadecanoyl, n-C18:0) [cytosol] → ADP [cytosol] + H+ [cytosol] + Phosphate [cytosol] + Phosphatidylglycerophosphate (dioctadecanoyl, n-C18:0) [periplasm]
   Genes: WP_010894843.1 or WP_031336930.1 or WP_042463446.1

81. Phosphatidylglycerophosphate transport via ABC system (n-C18:1, periplasm)
   ATP [cytosol] + H2O [cytosol] + Phosphatidylglycerophosphate (dioctadec-11-enoyl, n-C18:1) [cytosol] → ADP [cytosol] + H+ [cytosol] + Phosphate [cytosol] + Phosphatidylglycerophosphate (dioctadec-11-enoyl, n-C18:1) [periplasm]
   Genes: WP_010894843.1 or WP_031336930.1 or WP_042463446.1

82. H+/Propionate symporter (periplasm)
   H+ [periplasm] + Propionate (n-C3:0) [periplasm] → H+ [cytosol] + Propionate (n-C3:0) [cytosol]

83. Pyruvate reversible transport via proton symport (periplasm)
   H+ [periplasm] + Pyruvate [periplasm] ⇌ H+ [cytosol] + Pyruvate [cytosol]

84. Salmochelin S4 transport via ABC system periplasm
   ATP [cytosol] + H2O [cytosol] + Salmochelin-S4 [cytosol] → ADP [cytosol] + H+ [cytosol] + Phosphate [cytosol] + Salmochelin-S4 [periplasm]

85. Sulfite transport via ABC system (periplasm)
   ATP [cytosol] + H2O [cytosol] + Sulfite [periplasm] → ADP [cytosol] + H+ [cytosol] + Phosphate [cytosol] + Sulfite [cytosol]
   Genes: WP_010893848.1 and WP_010893849.1 and WP_010893850.1 and WP_010893851.1

86. D Tartrate facilitated transport periplasm
   D-tartrate [periplasm] ⇌ D-tartrate [cytosol]

87. Toluene transport via diffusion
   Toluene [periplasm] ⇌ Toluene [cytosol]

88. UHBZ1t LPAREN pp RPAREN
   H+ [periplasm] + 4-Hydroxybenzoate [periplasm] ⇌ 4-Hydroxybenzoate [cytosol] + H+ [cytosol]

89. L-arabinose transport via proton symport (periplasm)
   L-Arabinose [periplasm] + H+ [periplasm] ⇌ L-Arabinose [cytosol] + H+ [cytosol]

90. L-arabinose transport via proton antiport (periplasm)
   L-Arabinose [cytosol] + H+ [periplasm] → H+ [cytosol] + L-Arabinose [periplasm]
   Genes: WP_010894220.1

91. D-arabinose transport via proton symport (periplasm)
   H+ [periplasm] + D Arabinose [periplasm] → H+ [cytosol] + D Arabinose [cytosol]
   Genes: WP_010892681.1

92. D-arabinose transport via proton antiport (periplasm)
   H+ [periplasm] + D Arabinose [cytosol] → H+ [cytosol] + D Arabinose [periplasm]
   Genes: WP_010894220.1

93. Indole transport via proton symport, irreversible (periplasm)
   H+ [cytosol] + Indole [cytosol] → H+ [periplasm] + Indole [periplasm]
   Genes: WP_031336511.1 or (WP_010894547.1 and WP_031336511.1) or (WP_010894547.1 and WP_010895004.1 and WP_031336511.1)

94. Indole transport via proton symport, reversible (periplasm)
   H+ [periplasm] + Indole [periplasm] ⇌ H+ [cytosol] + Indole [cytosol]

95. Melibiose transport in via symport (periplasm)
   H+ [periplasm] + Melibiose [periplasm] → H+ [cytosol] + Melibiose [cytosol]

96. Melibiose transport in via antiport (periplasm)
   Melibiose [cytosol] + H+ [periplasm] → H+ [cytosol] + Melibiose [periplasm]
   Genes: WP_010894220.1

97. Succinate transport via proton symport (2 H) (periplasm)
   2 H+ [periplasm] + Succinate [periplasm] → 2 H+ [cytosol] + Succinate [cytosol]
   Genes: WP_031337995.1

98. Succinate transport out via proton antiport (periplasm)
   Succinate [cytosol] + H+ [periplasm] → H+ [cytosol] + Succinate [periplasm]

Genes: WP_010892634.1, WP_031337995.1, WP_010894699.1, WP_010894220.1, WP_031336554.1, WP_010892854.1, WP_010893848.1, WP_010893849.1, WP_010893850.1, WP_010893851.1, WP_010892681.1, WP_010894724.1, WP_010894695.1, WP_010893512.1, WP_031336511.1, WP_010894547.1, WP_010895004.1, WP_031336930.1, WP_042463446.1, WP_010894843.1

Subsystem: Transport, Inner Membrane